Organism: Acidithiobacillus caldus SM-1. Proteins placed by automatic annotation (unreviewed entries).

Sub-pathway: L-seryl-tRNA(Sec) from L-serine and tRNA(Sec)
Step 1 of 1: serine--tRNA ligase (EC 6.1.1.11). Genes: serS (Atc_2474, F9ZRV6)
  tRNA(Ser) + L-serine + ATP = L-seryl-tRNA(Ser) + AMP + diphosphate + H(+) [RHEA:12292]
  tRNA(Sec) + L-serine + ATP = L-seryl-tRNA(Sec) + AMP + diphosphate + H(+) [RHEA:42580]

Pathway: selenocysteinyl-tRNA(Sec) biosynthesis (aminoacyl-trna biosynthesis) in Acidithiobacillus caldus SM-1.
